Organism: Corynebacterium deserti GIMN1.010. Proteins placed by automatic annotation (unreviewed entries).

Sub-pathway: L-valine from pyruvate
Step 1 of 4: acetolactate synthase (EC 2.2.1.6). Genes: CDES_00985 (A0A0M4CDZ2), ilvH (CDES_06170, A0A0M4CWV5), ilvB (CDES_06165, A0A0M5IR15)
  2 pyruvate + H(+) = (2S)-2-acetolactate + CO2 [RHEA:25249]
Step 2 of 4: ketol-acid reductoisomerase (NADP(+)) (EC 1.1.1.86); ketol-acid reductoisomerase [NAD(P)(+)] (EC 1.1.1.383). Genes: ilvC (CDES_06175, A0A0M3Q9I6)
  (2R)-2,3-dihydroxy-3-methylbutanoate + NADP(+) = (2S)-2-acetolactate + NADPH + H(+) [RHEA:22068]
  (2R,3R)-2,3-dihydroxy-3-methylpentanoate + NADP(+) = (S)-2-ethyl-2-hydroxy-3-oxobutanoate + NADPH + H(+) [RHEA:13493]
Step 3 of 4: dihydroxy-acid dehydratase (EC 4.2.1.9). Genes: ilvD (CDES_06150, A0A0M4CI29)
  (2R,3R)-2,3-dihydroxy-3-methylpentanoate = (S)-3-methyl-2-oxopentanoate + H2O [RHEA:27694]
  (2R)-2,3-dihydroxy-3-methylbutanoate = 3-methyl-2-oxobutanoate + H2O [RHEA:24809]
Step 4 of 4: branched-chain-amino-acid transaminase (EC 2.6.1.42). Genes: ilvE (CDES_09990, A0A0M3Q9Y9)
  L-leucine + 2-oxoglutarate = 4-methyl-2-oxopentanoate + L-glutamate [RHEA:18321]
  L-valine + 2-oxoglutarate = 3-methyl-2-oxobutanoate + L-glutamate [RHEA:24813]
  L-isoleucine + 2-oxoglutarate = (S)-3-methyl-2-oxopentanoate + L-glutamate [RHEA:24801]

Pathway: L-valine biosynthesis (amino-acid biosynthesis) in Corynebacterium deserti GIMN1.010.
